Tricarboxylic acid cycle in Haloferula luteola

Class: Carbohydrate metabolism. Proteins placed by automatic annotation (unreviewed entries).

Sub-pathway: (S)-malate from fumarate
Step 1 of 1: fumarate hydratase (EC 4.2.1.2). Genes: fumC (HNR46_002074, A0A840V1G8)
  (S)-malate = fumarate + H2O [RHEA:12460]

Sub-pathway: oxaloacetate from (S)-malate (quinone route)
Step 1 of 1: malate dehydrogenase (quinone) (EC 1.1.5.4). Genes: mqo (HNR46_002104, A0A840V1J8)
  (S)-malate + a quinone = a quinol + oxaloacetate [RHEA:46012]

Sub-pathway: isocitrate from oxaloacetate
Step 1 of 2: citrate synthase (unknown stereospecificity) (EC 2.3.3.16); citrate (Si)-synthase (EC 2.3.3.1). Genes: HNR46_003133 (A0A840VBF9)
  oxaloacetate + acetyl-CoA + H2O = citrate + CoA + H(+) [RHEA:16845]
Step 2 of 2: aconitate hydratase (EC 4.2.1.3). Genes: HNR46_002399 (A0A840V543)
  citrate = D-threo-isocitrate [RHEA:10336]

Sub-pathway: succinate from succinyl-CoA (ligase route)
Step 1 of 1: succinate--CoA ligase (ADP-forming) (EC 6.2.1.5); succinate--CoA ligase (GDP-forming) (EC 6.2.1.4). Genes: sucD (HNR46_001515, A0A840VBU6), sucC (HNR46_001517, A0A840VEM9)
  succinate + ATP + CoA = succinyl-CoA + ADP + phosphate [RHEA:17661]
  GTP + succinate + CoA = succinyl-CoA + GDP + phosphate [RHEA:22120]
